Pathway: One carbon pool by folate - Brachybacterium saurashtrense
KEGG pathway bsau00670
Organism: Brachybacterium saurashtrense (Prokaryotes > Bacteria > Actinomycetota > Brachybacterium)
Genes are placed on KEGG's reference pathway by orthology. The organism may not use every step.
Class: Metabolism > Metabolism of cofactors and vitamins

## C1-unit interconversion, prokaryotes (module M00140, complete in this genome)
1. Tetrahydrofolate <=> 5,10-Methylenetetrahydrofolate. 5,10-Methylenetetrahydrofolate + Glycine + H2O <=> Tetrahydrofolate + L-Serine (R00945, EC 2.1.2.1). Catalysed by glycine hydroxymethyltransferase: DWV08_08130.
2. 5,10-Methylenetetrahydrofolate <=> 5,10-Methenyltetrahydrofolate. 5,10-Methylenetetrahydrofolate + NADP+ <=> 5,10-Methenyltetrahydrofolate + NADPH (R01220, EC 1.5.1.5). Catalysed by methylenetetrahydrofolate dehydrogenase (NADP+) / methenyltetrahydrofolate cyclohydrolase: DWV08_08125.
3. 5,10-Methenyltetrahydrofolate <=> 10-Formyltetrahydrofolate. 5,10-Methenyltetrahydrofolate + H2O <=> 10-Formyltetrahydrofolate + H+ (R01655, EC 3.5.4.9). Catalysed by methylenetetrahydrofolate dehydrogenase (NADP+) / methenyltetrahydrofolate cyclohydrolase: DWV08_08125.
4. 10-Formyltetrahydrofolate <=> Tetrahydrofolate. Tetrahydrofolate + Formate + ATP <=> ADP + Orthophosphate + 10-Formyltetrahydrofolate (R00943, EC 6.3.4.3). Catalysed by formate--tetrahydrofolate ligase: DWV08_10365.

## Further reactions
* Tetrahydrofolate <=> 5,10-Methylenetetrahydrofolate. [Protein]-S8-aminomethyldihydrolipoyllysine + Tetrahydrofolate <=> Dihydrolipoylprotein + 5,10-Methylenetetrahydrofolate + Ammonia (R04125, EC 2.1.2.10). Catalysed by glycine cleavage system T protein (aminomethyltransferase): gcvT (DWV08_03455).
* 5,10-Methylenetetrahydrofolate <=> Dihydrofolate. dUMP + 5,10-Methylenetetrahydrofolate <=> Dihydrofolate + dTMP (R02101, EC 2.1.1.45). Catalysed by thymidylate synthase: DWV08_12280.
* Dihydrofolate <=> Tetrahydrofolate. Tetrahydrofolate + NAD+ <=> Dihydrofolate + NADH + H+ (R00936, EC 1.5.1.3). Catalysed by dihydrofolate reductase: DWV08_12285.
* Dihydrofolate <=> Tetrahydrofolate. Tetrahydrofolate + NADP+ <=> Dihydrofolate + NADPH + H+ (R00939, EC 1.5.1.3). Catalysed by dihydrofolate reductase: DWV08_12285.
* 5,10-Methylenetetrahydrofolate => 5-Methyltetrahydrofolate. 5-Methyltetrahydrofolate + NAD+ <=> 5,10-Methylenetetrahydrofolate + NADH + H+ (R07168, EC 1.5.1.54). Catalysed by methylenetetrahydrofolate reductase (NADH): DWV08_07325.
* 5,10-Methenyltetrahydrofolate => Folinic acid. Folinic acid <=> 5,10-Methenyltetrahydrofolate + H2O (R02300, EC 2.1.2.10). Catalysed by glycine cleavage system T protein (aminomethyltransferase): gcvT.
* Folinic acid => 5,10-Methenyltetrahydrofolate. ATP + Folinic acid + H+ <=> ADP + Orthophosphate + 5,10-Methenyltetrahydrofolate (R02301, EC 6.3.3.2). Catalysed by 5-formyltetrahydrofolate cyclo-ligase: DWV08_03790.
* 5,10-Methenyltetrahydrofolate => Tetrahydrofolate. 5'-Phosphoribosylglycinamide + 5,10-Methenyltetrahydrofolate + H2O <=> 5'-Phosphoribosyl-N-formylglycinamide + Tetrahydrofolate (R04326, EC 2.1.2.2). Catalysed by phosphoribosylglycinamide formyltransferase 1: DWV08_09545.
* 10-Formyltetrahydrofolate => Tetrahydrofolate. 10-Formyltetrahydrofolate + H2O <=> Formate + Tetrahydrofolate (R00944, EC 3.5.1.10). Catalysed by formyltetrahydrofolate deformylase: DWV08_05200.
* 10-Formyltetrahydrofolate => Tetrahydrofolate. L-Methionyl-tRNA + 10-Formyltetrahydrofolate <=> Tetrahydrofolate + N-Formylmethionyl-tRNA (R03940, EC 2.1.2.9). Catalysed by methionyl-tRNA formyltransferase: DWV08_05555.
* 10-Formyltetrahydrofolate <=> Tetrahydrofolate. 10-Formyltetrahydrofolate + 5'-Phosphoribosylglycinamide <=> Tetrahydrofolate + 5'-Phosphoribosyl-N-formylglycinamide (R04325, EC 2.1.2.2). Catalysed by phosphoribosylglycinamide formyltransferase 1: DWV08_09545.
* 10-Formyltetrahydrofolate <=> Tetrahydrofolate. 10-Formyltetrahydrofolate + 1-(5'-Phosphoribosyl)-5-amino-4-imidazolecarboxamide <=> Tetrahydrofolate + 1-(5'-Phosphoribosyl)-5-formamido-4-imidazolecarboxamide (R04560, EC 2.1.2.3). Catalysed by phosphoribosylaminoimidazolecarboxamide formyltransferase / IMP cyclohydrolase: DWV08_09540.
* Folate => Tetrahydrofolate. Tetrahydrofolate + 2 NAD+ <=> Folate + 2 NADH + 2 H+ (R00937, EC 1.5.1.3). Catalysed by dihydrofolate reductase: DWV08_12285.
* Folate => Tetrahydrofolate. Tetrahydrofolate + 2 NADP+ <=> Folate + 2 NADPH + 2 H+ (R00940, EC 1.5.1.3). Catalysed by dihydrofolate reductase: DWV08_12285.
* Folate <=> Dihydrofolate. Dihydrofolate + NAD+ <=> Folate + NADH + H+ (R02235, EC 1.5.1.3). Catalysed by dihydrofolate reductase: DWV08_12285.
* Folate <=> Dihydrofolate. Dihydrofolate + NADP+ <=> Folate + NADPH + H+ (R02236, EC 1.5.1.3). Catalysed by dihydrofolate reductase: DWV08_12285.

## Modules complete in this genome
* C1-unit interconversion, prokaryotes (M00140)
* Glycine cleavage system (M00621)
